A KEGG organism pathway
Organism: Lytechinus pictus (painted urchin) (Eukaryotes > Animals > other Deuterostomes > Echinoderms)
The steps and any description are KEGG's general ones. This genome's genes are matched to them by orthology.

Interactions and regulation (reference wiring, genes placed by orthology)
Key: -> activation, -| inhibition, => induced expression, =| repressed expression, --- binding, -+- dissociation, ..> indirect effect, -/- lost interaction, ... state change.
129280421 [LAMA1_2] group (129280421 [LAMA1_2], 129255367 [LAMB2], 129277319 [LAMC1], 129277783 [LAMC1]) -> 129273988 [ITGB1] group (129273988 [ITGB1], 129275192 [ITGB1], 129275194 [ITGB1], 129275218 [ITGB1])
129278959 [COL4A] -> 129273988 [ITGB1] group
129280421 [LAMA1_2] group -> 129273988 [ITGB1] group
129278959 [COL4A] -> 129273988 [ITGB1] group
129280421 [LAMA1_2] group -> 129273988 [ITGB1] group
129255636 [RELN]/129255639 [RELN] -> 129273988 [ITGB1] group
129261873 [THBS2S]/129265448 [THBS2S] -> 129273988 [ITGB1] group
129280421 [LAMA1_2] group -> the complex of 129273988 [ITGB1] group + 129275248 [ITGA6]
129261873 [THBS2S]/129265448 [THBS2S] -> 129273988 [ITGB1] group
129278959 [COL4A] -> 129273988 [ITGB1] group
129278959 [COL4A] -> 129273988 [ITGB1] group
129280421 [LAMA1_2] group -> 129273988 [ITGB1] group
129280421 [LAMA1_2] group -> 129275248 [ITGA6]
129261873 [THBS2S]/129265448 [THBS2S] -> 129273988 [ITGB1] group
129281713 [FRAS1] -> the complex of 129274007 [ITGA8] group (129274007 [ITGA8], 129274094 [ITGA8], 129274096 [ITGA8], 129274266 [ITGA8]) + 129273988 [ITGB1] group
129261873 [THBS2S]/129265448 [THBS2S] -> 129274952 [ITGAV]
129278959 [COL4A] group (129278959 [COL4A], 129261873 [THBS2S], 129265448 [THBS2S], 129280421 [LAMA1_2], 129255367 [LAMB2], 129277319 [LAMC1], 129277783 [LAMC1], 129255636 [RELN], 129255639 [RELN], 129281713 [FRAS1]) -> the complex of 129273988 [ITGB1] group + 129275248 [ITGA6] group (129275248 [ITGA6], 129274280 [ITGA9], 129274313 [ITGA9], 129274952 [ITGAV], 129274007 [ITGA8], 129274094 [ITGA8], 129274096 [ITGA8], 129274266 [ITGA8])
the complex of 129273988 [ITGB1] group + 129275248 [ITGA6] group -> 129255845 [FLNA]/129279482 [FLNA]; 129256855 [TLN]; 129263388 [VCL]/129263391 [VCL]; 129254574 [PXN]; 129264609 [ACTN1_4]; 129265199 [FERMT1]; the complex of 129282893 [PARV]/129283241 [PARV] + 129278707 [LIMS1_2] + 129260825 [ILK]
129254574 [PXN] -> 129269289 [ACTB_G1] group (129269289 [ACTB_G1], 129270340 [ACTB_G1], 129273445 [ACTB_G1], 129275224 [ACTB_G1], 129275225 [ACTB_G1], 129277895 [ACTB_G1], 129277896 [ACTB_G1], 129277897 [ACTB_G1], 129280707 [ACTB_G1])
129263388 [VCL]/129263391 [VCL] -> 129269289 [ACTB_G1] group
129256855 [TLN] -> 129269289 [ACTB_G1] group
129255845 [FLNA]/129279482 [FLNA] -> 129269289 [ACTB_G1] group
the complex of 129282893 [PARV]/129283241 [PARV] + 129278707 [LIMS1_2] + 129260825 [ILK] -> 129269289 [ACTB_G1] group
129264609 [ACTN1_4] -> 129269289 [ACTB_G1] group
129260825 [ILK] -| 129266312 [GSK3B] (phosphorylation)
129260825 [ILK] -> 129264960 [AKT] (phosphorylation)
129264960 [AKT] -> 129276760 [MTOR] (phosphorylation)
129266312 [GSK3B] -| 129262019 [CTNNB1] (phosphorylation)
129262019 [CTNNB1] -> 129283182 [CCND1] (indirect effect)
129269261 [RAC1] group (129269261 [RAC1], 129269263 [RAC1], 129269548 [RAC1], 129270323 [RAC1], 129270324 [RAC1]) -> 129269289 [ACTB_G1] group (indirect effect)
129276788 [CDC42] -> 129269289 [ACTB_G1] group (indirect effect)
129261419 [VEGFA] -> 129255739 [EGFR]/129257117 [MET]
129255739 [EGFR]/129257117 [MET] --- 129278588 [NCK2]
129278588 [NCK2] --- 129278707 [LIMS1_2]
129270766 [PIK3R1_2_3]/129275899 [PIK3CA_B_D]/129276385 [PIK3CA_B_D] -> 129264960 [AKT] (indirect effect)

Genes
129278959: collagen alpha-5(IV) chain-like [K06237]
129280421: laminin subunit alpha-2-like [K05637]
129255367: laminin subunit beta-1-like [K06243]
129277319: laminin subunit gamma-1-like [K05635]
129277783: laminin subunit gamma-1-like isoform X1 [K05635]
129273988: integrin beta-1-B-like [K05719]
129275192: integrin beta-1-A-like [K05719]
129275194: integrin beta-1-like [K05719]
129275218: integrin beta-1-B-like [K05719]
129255636: LOW QUALITY PROTEIN: reelin-like [K06249; EC 3.4.21.-]
129255639: reelin-like [K06249; EC 3.4.21.-]
129261873: cartilage oligomeric matrix protein-like [K04659]
129265448: thrombospondin-1-like [K04659]
129275248: integrin alpha-6-like isoform X1 [K06485]
129274280: LOW QUALITY PROTEIN: integrin alpha-9-like [K06585]
129274313: integrin alpha-9-like [K06585]
129281713: extracellular matrix organizing protein FRAS1-like [K23379]
129274007: integrin alpha-8-like [K06584]
129274094: integrin alpha-V-like [K06584]
129274096: integrin alpha-8-like [K06584]
129274266: integrin alpha-8-like [K06584]
129274952: integrin alpha pat-2-like [K06487]
129255845: filamin-C-like [K04437]
129279482: filamin-A-like [K04437]
129256855: talin-1-like isoform X1 [K06271]
129254574: leupaxin-like isoform X1 [K05760]
129263388: vinculin-like [K05700]
129263391: vinculin-like [K05700]
129264609: alpha-actinin-like isoform X1 [K05699]
129265199: fermitin family homolog 2-like [K17082]
129282893: beta-parvin-like [K06275]
129283241: beta-parvin-like [K06275]
129260825: integrin-linked protein kinase-like [K06272; EC 2.7.11.1]
129278707: LIM and senescent cell antigen-like-containing domain protein 1 [K23354]
129269289: actin, cytoplasmic A3a-like [K05692]
129270340: actin, muscle [K05692]
129273445: actin, cytoskeletal [K05692]
129275224: actin, cytoplasmic-like [K05692]
129275225: actin, cytoplasmic-like [K05692]
129277895: actin, cytoskeletal 1A-like [K05692]
129277896: actin, cytoskeletal 1A [K05692]
129277897: actin CyI, cytoplasmic [K05692]
129280707: actin CyI, cytoplasmic-like [K05692]
129269261: ras-related protein Rac1-like [K04392]
129269263: ras-related C3 botulinum toxin substrate 1-like [K04392]
129269548: ras-related C3 botulinum toxin substrate 1-like [K04392]
129270323: LOW QUALITY PROTEIN: ras-related C3 botulinum toxin substrate 1-like [K04392]
129270324: ras-related protein Rac1-like [K04392]
129276788: cdc42 homolog [K04393]
129266312: glycogen synthase kinase-3 beta-like isoform X1 [K03083; EC 2.7.11.26]
129262019: catenin beta [K02105]
129283182: G1/S-specific cyclin-D1-like [K04503]
129264960: RAC-alpha serine/threonine-protein kinase-like [K04456; EC 2.7.11.1]
129276760: serine/threonine-protein kinase mTOR-like [K07203; EC 2.7.11.1]
129275899: phosphatidylinositol 4,5-bisphosphate 3-kinase catalytic subunit beta isoform-like [K00922; EC 2.7.1.153]
129276385: phosphatidylinositol 4,5-bisphosphate 3-kinase catalytic subunit alpha isoform-like [K00922; EC 2.7.1.153]
129270766: phosphatidylinositol 3-kinase regulatory subunit alpha-like [K02649]
129261419: vascular endothelial growth factor C-like [K05448]
129255739: receptor tyrosine-protein kinase erbB-4-like [K04361; EC 2.7.10.1]
129257117: hepatocyte growth factor receptor-like [K05099; EC 2.7.10.1]
129278588: cytoplasmic protein NCK2-like [K19862]

Name of this pathway: Integrin signaling - Lytechinus pictus (painted urchin)
KEGG pathway lpic04518
